Pathway: Citrate cycle (TCA cycle) - Virgibacillus pantothenticus
KEGG pathway vpt00020
Organism: Virgibacillus pantothenticus (Prokaryotes > Bacteria > Bacilli > Virgibacillus)
The steps and any description are KEGG's general ones. This genome's genes are matched to them by orthology.
Class: Metabolism > Carbohydrate metabolism

Citrate cycle (TCA cycle, Krebs cycle) (module M00009, complete in this genome):
Step 1: Acetyl-CoA + Oxaloacetate <=> Citrate. Citrate + CoA <=> Acetyl-CoA + H2O + Oxaloacetate (R00351, EC 2.3.3.1, 2.3.3.5). Catalysed by citrate synthase: mmgD (KBP50_17145); 2-methylcitrate synthase: citZ (KBP50_06265).
Step 2: Citrate <=> Isocitrate. Citrate <=> cis-Aconitate + H2O (R01325, EC 4.2.1.3). Catalysed by aconitate hydratase A / 2-methylisocitrate dehydratase: acnA (KBP50_09205). Then: Isocitrate <=> cis-Aconitate + H2O (R01900, EC 4.2.1.3). Catalysed by aconitate hydratase A / 2-methylisocitrate dehydratase: acnA. Alternatively: Citrate <=> Isocitrate (R01324, EC 4.2.1.3). Catalysed by aconitate hydratase A / 2-methylisocitrate dehydratase: acnA.
Step 3: Isocitrate => 2-Oxoglutarate. Isocitrate + NADP+ <=> Oxalosuccinate + NADPH + H+ (R01899, EC 1.1.1.42). Catalysed by isocitrate dehydrogenase: icd (KBP50_06270). Then: Oxalosuccinate <=> 2-Oxoglutarate + CO2 (R00268, EC 1.1.1.42). Catalysed by isocitrate dehydrogenase: icd. Alternatively: Isocitrate + NADP+ <=> 2-Oxoglutarate + CO2 + NADPH + H+ (R00267, EC 1.1.1.42). Catalysed by isocitrate dehydrogenase: icd.
Step 4: 2-Oxoglutarate + Enzyme N6-(lipoyl)lysine => [Dihydrolipoyllysine-residue succinyltransferase] S-succinyldihydrolipoyllysine. 2-Oxoglutarate + Thiamin diphosphate <=> 3-Carboxy-1-hydroxypropyl-ThPP + CO2 (R00621, EC 1.2.4.2). Catalysed by 2-oxoglutarate dehydrogenase E1 component: KBP50_04515. Then: 3-Carboxy-1-hydroxypropyl-ThPP + Enzyme N6-(lipoyl)lysine <=> [Dihydrolipoyllysine-residue succinyltransferase] S-succinyldihydrolipoyllysine + Thiamin diphosphate (R03316, EC 1.2.4.2). Catalysed by 2-oxoglutarate dehydrogenase E1 component: KBP50_04515. Alternatively: 2-Oxoglutarate + Enzyme N6-(lipoyl)lysine <=> [Dihydrolipoyllysine-residue succinyltransferase] S-succinyldihydrolipoyllysine + CO2 (R01700, EC 1.2.4.2). Catalysed by 2-oxoglutarate dehydrogenase E1 component: KBP50_04515.
Step 5: [Dihydrolipoyllysine-residue succinyltransferase] S-succinyldihydrolipoyllysine <=> Succinyl-CoA + Enzyme N6-(dihydrolipoyl)lysine. Succinyl-CoA + Enzyme N6-(dihydrolipoyl)lysine <=> CoA + [Dihydrolipoyllysine-residue succinyltransferase] S-succinyldihydrolipoyllysine (R02570, EC 2.3.1.61). Catalysed by 2-oxoglutarate dehydrogenase E2 component (dihydrolipoamide succinyltransferase): odhB (KBP50_04520).
Step 6: Enzyme N6-(dihydrolipoyl)lysine <=> Enzyme N6-(lipoyl)lysine. Enzyme N6-(dihydrolipoyl)lysine + NAD+ <=> Enzyme N6-(lipoyl)lysine + NADH + H+ (R07618, EC 1.8.1.4). Catalysed by dihydrolipoyl dehydrogenase: KBP50_02910, lpdA (KBP50_08225), lpdA (KBP50_10485).
Step 7: Succinyl-CoA <=> Succinate. ATP + Succinate + CoA <=> ADP + Orthophosphate + Succinyl-CoA (R00405, EC 6.2.1.5). Catalysed by succinyl-CoA synthetase alpha subunit: sucD (KBP50_09845); succinyl-CoA synthetase beta subunit: sucC (KBP50_09850). Alternatively: Succinyl-CoA + Acetate <=> Acetyl-CoA + Succinate (R10343, EC 2.8.3.18). Catalysed by succinyl-CoA:acetate CoA-transferase: KBP50_20555.
Step 8: Succinate <=> Fumarate. Quinone + Succinate <=> Hydroquinone + Fumarate (R02164, EC 1.3.5.1). Catalysed by succinate dehydrogenase flavoprotein subunit: sdhA (KBP50_06525); succinate dehydrogenase iron-sulfur subunit: sdhB (KBP50_06530); succinate dehydrogenase cytochrome b subunit: KBP50_06520.
Step 9: Fumarate <=> (S)-Malate. (S)-Malate <=> Fumarate + H2O (R01082, EC 4.2.1.2). Catalysed by fumarate hydratase, class II: fumC (KBP50_04655).
Step 10: (S)-Malate <=> Oxaloacetate. (S)-Malate + NAD+ <=> Oxaloacetate + NADH + H+ (R00342, EC 1.1.1.37). Catalysed by malate dehydrogenase: mdh (KBP50_06275).

Pyruvate oxidation, pyruvate => acetyl-CoA (module M00307, complete in this genome):
Step 1: Pyruvate + Thiamin diphosphate => 2-(alpha-Hydroxyethyl)thiamine diphosphate. Pyruvate + Thiamin diphosphate <=> 2-(alpha-Hydroxyethyl)thiamine diphosphate + CO2 (R00014, EC 1.2.4.1). Catalysed by pyruvate dehydrogenase E1 component subunit alpha: pdhA (KBP50_10500); pyruvate dehydrogenase E1 component subunit beta: KBP50_10495.
Step 2: 2-(alpha-Hydroxyethyl)thiamine diphosphate + Enzyme N6-(lipoyl)lysine <=> [Dihydrolipoyllysine-residue acetyltransferase] S-acetyldihydrolipoyllysine + Thiamin diphosphate (R03270, EC 1.2.4.1). Catalysed by pyruvate dehydrogenase E1 component subunit alpha: pdhA; pyruvate dehydrogenase E1 component subunit beta: KBP50_10495.
Step 3: [Dihydrolipoyllysine-residue acetyltransferase] S-acetyldihydrolipoyllysine <=> Acetyl-CoA + Enzyme N6-(dihydrolipoyl)lysine. Acetyl-CoA + Enzyme N6-(dihydrolipoyl)lysine <=> CoA + [Dihydrolipoyllysine-residue acetyltransferase] S-acetyldihydrolipoyllysine (R02569, EC 2.3.1.12). Catalysed by pyruvate dehydrogenase E2 component (dihydrolipoyllysine-residue acetyltransferase): KBP50_10490, KBP50_11450.
  Alternative to steps 1-3: Pyruvate => Acetyl-CoA. Pyruvate + CoA + NAD+ <=> Acetyl-CoA + CO2 + NADH + H+ (R00209, EC 1.2.1.104). Catalysed by pyruvate dehydrogenase E1 component subunit alpha: pdhA; pyruvate dehydrogenase E1 component subunit beta: KBP50_10495; dihydrolipoyl dehydrogenase: KBP50_02910, lpdA; pyruvate dehydrogenase E2 component (dihydrolipoyllysine-residue acetyltransferase): KBP50_10490, KBP50_11450. Alternatively: 2 Reduced ferredoxin + Acetyl-CoA + CO2 + 2 H+ <=> 2 Oxidized ferredoxin + Pyruvate + CoA (R01196, EC 1.2.7.1). Catalysed by pyruvate-ferredoxin/flavodoxin oxidoreductase: nifJ (KBP50_15750). Alternatively: Pyruvate + CoA + Oxidized flavodoxin <=> Acetyl-CoA + CO2 + Reduced flavodoxin (R10866, EC 1.2.8.1). Catalysed by pyruvate-ferredoxin/flavodoxin oxidoreductase: nifJ.
Step 4: Enzyme N6-(dihydrolipoyl)lysine <=> Enzyme N6-(lipoyl)lysine. Reaction R07618 (KBP50_02910, lpdA), as in step 6 of module M00009.

Further reactions:
  Oxaloacetate => Phosphoenolpyruvate. ATP + Oxaloacetate <=> ADP + Phosphoenolpyruvate + CO2 (R00341, EC 4.1.1.49). Catalysed by phosphoenolpyruvate carboxykinase (ATP): pckA (KBP50_05815).
  Pyruvate => Oxaloacetate. ATP + Pyruvate + HCO3- <=> ADP + Orthophosphate + Oxaloacetate (R00344, EC 6.4.1.1). Catalysed by pyruvate carboxylase: pyc (KBP50_10400).

Modules complete in this genome:
  Citrate cycle, first carbon oxidation, oxaloacetate => 2-oxoglutarate (M00010)
  Citrate cycle, second carbon oxidation, 2-oxoglutarate => oxaloacetate (M00011)
  Gluconeogenesis, oxaloacetate => fructose-6P (M00003)
  Citrate cycle (TCA cycle, Krebs cycle) (M00009)
  Pyruvate oxidation, pyruvate => acetyl-CoA (M00307)
  Methylcitrate cycle (M00982)
